# Steroid hormone biosynthesis - Lichenostomus cassidix (helmeted honeyeater)
KEGG pathway lcai00140
Organism: Lichenostomus cassidix (helmeted honeyeater)
Derived from the reference map by orthology, which does not show that the pathway is active here.
Only part of this genome's gene assignments is listed here.
Class: Metabolism > Lipid metabolism

Steroid hormones derived from cholesterol are a class of biologically active compounds in vertebrates. The cholesterol side-chain cleavage enzyme CYP11A1 catalyzes conversion of cholesterol, a C27 compound, to the first C21 steroid, pregnenolone, which is converted by a bifunctional enzyme complex to the gestagen hormone, progesterone. Pregnenolone and progesterone are the starting materials for the three groups of steroids: C21 steroids of glucocorticoids and mineralocorticoids, C19 steroids of androgens, and C18 steroids of estrogens. (i) Progesterone is converted by hydroxylations at carbons 21 and 11 to corticosterone, which is further modified by hydroxylation and oxydoreduction at carbon 18 to yield aldosterone, a mineralcorticoid. Cortisol, the main glucocorticoid, is formed from 17alpha-hydroxyprogesterone with 11-deoxycortisol as an intermediate. (ii) Male hormone testosterone is formed from pregnenolone by two pathways, delta5 pathway via dehydroepiandrosterone and delta4 pathway via androstenedione. The enzyme CYP17A1 is responsible for the 17,20 lyase and 17alpha-hydroxylase activities in respective pathways. (iii) Female hormones estrone and estradiol are formed from testosterone and 4-androstene-3,17-dione by oxidative removal of the C19 methyl group and subsequent aromatization of ring A. In addition to these three groups, recent studies show that there is another group, termed neurosteroids, synthesized in the brain rather than the peripheral endocrine gland.

Reactions:
* Androsterone => Androstan-3alpha,17beta-diol. Androstan-3alpha,17beta-diol + NAD+ <=> Androsterone + NADH + H+ (R13039, EC 1.1.1.-). Catalysed by hydroxysteroid 17beta dehydrogenase 11: LOC146438048 (146438048), LOC146438049 (146438049).
* Androstenedione <=> Testosterone. Testosterone + NAD+ <=> Androstenedione + NADH + H+ (R01836, EC 1.1.1.239). Catalysed by 17beta-estradiol 17-dehydrogenase / 3alpha(17beta)-hydroxysteroid dehydrogenase (NAD+): HSD17B2 (146432083).
* Pregnenolone => 3beta-Hydroxypregn-5-en-20-one sulfate. Pregnenolone + Sulfate <=> 3beta-Hydroxypregn-5-en-20-one sulfate + H2O (R08942, EC 3.1.6.2). Catalysed by steryl-sulfatase: STS (146444315).
* Pregnenolone => 7alpha-Hydroxypregnenolone. Pregnenolone + NADPH + H+ + Oxygen <=> 7alpha-Hydroxypregnenolone + NADP+ + H2O (R08943, EC 1.14.14.29). Catalysed by 25/26-hydroxycholesterol 7alpha-hydroxylase: CYP7B1 (146442054).
* 11beta-Hydroxyandrost-4-ene-3,17-dione => 11beta,17beta-Dihydroxy-4-androsten-3-one. 11beta,17beta-Dihydroxy-4-androsten-3-one + NAD+ <=> 11beta-Hydroxyandrost-4-ene-3,17-dione + NADH + H+ (R08945, EC 1.1.1.62). Catalysed by 17beta-estradiol 17-dehydrogenase: HSD17B1 (146426564); 17beta-estradiol 17-dehydrogenase / 3alpha(17beta)-hydroxysteroid dehydrogenase (NAD+): HSD17B2.
* 11beta-Hydroxyandrost-4-ene-3,17-dione => 11beta,17beta-Dihydroxy-4-androsten-3-one. 11beta,17beta-Dihydroxy-4-androsten-3-one + NADP+ <=> 11beta-Hydroxyandrost-4-ene-3,17-dione + NADPH + H+ (R08980, EC 1.1.1.62). Catalysed by 17beta-estradiol 17-dehydrogenase: HSD17B1; 17beta-estradiol 17-dehydrogenase / 3alpha(17beta)-hydroxysteroid dehydrogenase (NAD+): HSD17B2.
* Cholesterol => Cholesterol sulfate. Cholesterol + Sulfate <=> Cholesterol sulfate + H2O (R08941, EC 3.1.6.2). Catalysed by steryl-sulfatase: STS.
* Dehydroepiandrosterone sulfate => Dehydroepiandrosterone. Dehydroepiandrosterone sulfate + H2O <=> Dehydroepiandrosterone + Sulfate (R03404, EC 3.1.6.2). Catalysed by steryl-sulfatase: STS.
* Estradiol-17beta <=> Estrone. Estradiol-17beta + NAD+ <=> Estrone + NADH + H+ (R02352, EC 1.1.1.62). Catalysed by 17beta-estradiol 17-dehydrogenase: HSD17B1; 17beta-estradiol 17-dehydrogenase / 3alpha(17beta)-hydroxysteroid dehydrogenase (NAD+): HSD17B2.
* 2-Hydroxyestrone => 2-Methoxyestrone. 2-Hydroxyestrone + S-Adenosyl-L-methionine <=> 2-Methoxyestrone + S-Adenosyl-L-homocysteine (R04762, EC 2.1.1.6). Catalysed by catechol O-methyltransferase: COMT (146430280), TOMT (146445417).
* Estradiol-17beta <=> Estrone. Estradiol-17beta + NADP+ <=> Estrone + NADPH + H+ (R02353, EC 1.1.1.62). Catalysed by 17beta-estradiol 17-dehydrogenase: HSD17B1; 17beta-estradiol 17-dehydrogenase / 3alpha(17beta)-hydroxysteroid dehydrogenase (NAD+): HSD17B2.
* 2-Hydroxyestradiol => 2-Methoxy-17beta-estradiol. 2-Hydroxyestradiol + S-Adenosyl-L-methionine <=> 2-Methoxy-17beta-estradiol + S-Adenosyl-L-homocysteine (R04764, EC 2.1.1.6). Catalysed by catechol O-methyltransferase: COMT, TOMT.
* Estriol <=> 16alpha-Hydroxyestrone. Estriol + NAD+ <=> 16alpha-Hydroxyestrone + NADH + H+ (R04681, EC 1.1.1.62). Catalysed by 17beta-estradiol 17-dehydrogenase: HSD17B1; 17beta-estradiol 17-dehydrogenase / 3alpha(17beta)-hydroxysteroid dehydrogenase (NAD+): HSD17B2.
* Estriol <=> 16alpha-Hydroxyestrone. Estriol + NADP+ <=> 16alpha-Hydroxyestrone + NADPH + H+ (R04682, EC 1.1.1.62). Catalysed by 17beta-estradiol 17-dehydrogenase: HSD17B1; 17beta-estradiol 17-dehydrogenase / 3alpha(17beta)-hydroxysteroid dehydrogenase (NAD+): HSD17B2.
* Dehydroepiandrosterone => 7alpha-Hydroxydehydroepiandrosterone. Dehydroepiandrosterone + Oxygen + [Reduced NADPH---hemoprotein reductase] <=> 7alpha-Hydroxydehydroepiandrosterone + [Oxidized NADPH---hemoprotein reductase] + H2O (R08961, EC 1.14.14.23). Catalysed by cholesterol 7alpha-monooxygenase: CYP7A1 (146442029).

Modules complete in this genome:
* C19-Steroid hormone biosynthesis, pregnenolone => testosterone => dihydrotestosterone (M00976)
